Carbohydrates and related molecules in Dickeya paradisiaca NCPPB 2511
Subsystem of EMBL GEMs Dickeya paradisiaca NCPPB 2511, a genome-scale metabolic model of Dickeya paradisiaca NCPPB 2511. It holds 7 reactions and 3 genes.
The model file names no subsystems; reactions are grouped by the subsystem or pathway that their identifiers have in BiGG, VMH, KEGG or MetaCyc, so a group may be only a fragment of its pathway.

reaction | equation | compartment | EC | gene rule | PMID
BG_CELLB: Beta glucosidase  cellobiose | H2O + Cellobiose → 2 D-Glucose | extracellular space | 3.2.1.21, 3.2.1.74 | WP_012765026.1 | -
BG_MADG: Beta glucosidase  methyl alpha D glucoside | H2O + Alpha Methyl D glucoside → D-Glucose + Methanol | extracellular space | 3.2.1.21 | WP_012765026.1 | -
BG_MBDG: Beta glucosidase | H2O + Beta Methylglucoside → D-Glucose + Methanol | extracellular space | 3.2.1.21 | WP_012765026.1 | -
FORAMD | H2O + Formamide → Formate + Ammonium | cytosol | 3.5.1.49 | WP_012764529.1 | -
INSCR: Inositol catabolic reactions  lumped | ATP + 2-Inosose → ADP + Dihydroxyacetone phosphate + 2 H+ + Malonate semialdehyde | cytosol | - | - | -
MCA: Methyl cis aconitase | 2-Methylcitrate ⇌ Methylisocitrate | cytosol | - | - | -
S6PG: Salicin 6 phosphate glucohydrolase | H2O + Salicin 6-phosphate → D-Glucose 6-phosphate + 2 Hydroxymethyl phenol | cytosol | 3.2.1.86 | WP_015855222.1 | -

Genes: WP_012765026.1, WP_012764529.1, WP_015855222.1